Peptidyl-diphthamide biosynthesis in Verticillium longisporum

Class: Protein modification. Proteins placed by automatic annotation (unreviewed entries).

Member: diphthine methyl ester synthase (EC 2.1.1.314). Genes: BN1708_007977 (A0A0G4MZS2)
  2-[(3S)-amino-3-carboxypropyl]-L-histidyl-[translation elongation factor 2] + 4 S-adenosyl-L-methionine = diphthine methyl ester-[translation elongation factor 2] + 4 S-adenosyl-L-homocysteine + 3 H(+) [RHEA:42652]
Member. Genes: BN1708_002843 (A0A0G4L3J8), BN1708_014991 (A0A0G4M0V3)
  [3Fe-4S](1+)-[protein] + Fe(2+)-[Dph3] = [3Fe-4S](0)-[protein] + Fe(3+)-[Dph3] [RHEA:71235]
  2 [3Fe-4S](0)-[protein] + 2 Fe(2+)-[Dph3] + NADH = 2 [4Fe-4S](1+)-[protein] + 2 [Dph3] + NAD(+) + H(+) [RHEA:71239]
Other members. Genes: BN1708_005675 (A0A0G4MDD1), BN1708_007866 (A0A0G4MWV9)
